Chromatin organisation > DNA methylation > RNA-directed DNA methylation (RdDM) pathway > regulatory protein (IDN/IDP)
Digitaria exilis, MapMan bin assignment (PLAZA 5.0)

Identifier: 12.5.1.4
Parent bin: Chromatin organisation > DNA methylation > RNA-directed DNA methylation (RdDM) pathway

Genes assigned to this bin (15):
Dexi1A01G0009040, Dexi1B01G0008700, Dexi3A01G0011850, Dexi3B01G0012000, Dexi5A01G0006530, Dexi5A01G0008320, Dexi5A01G0010930, Dexi5A01G0021230, Dexi5B01G0007040, Dexi5B01G0008850, Dexi5B01G0011210, Dexi6A01G0004190, Dexi6B01G0003890, Dexi9A01G0016860, Dexi9B01G0011390
